RNA biosynthesis > DNA-dependent RNA polymerase (Pol) complexes > Pol II catalytic components > subunit 2
Beta vulgaris, MapMan bin assignment (PLAZA 5.0)

Identifier: 15.1.2.2
Parent bin: RNA biosynthesis > DNA-dependent RNA polymerase (Pol) complexes > Pol II catalytic components

Genes assigned to this bin (1):
- EL10Ac8g20379
